Organism: Rattus norvegicus

Receptors in cell-cell communication lists:
- [this ligand] (Cadherin EGF LAG seven-pass G-type receptor 2 (Fragment)): listed by ConnectomeDB2025; inferred from the human pair; PMID 17618280

Ligand: Celsr2
Protein name: Cadherin EGF LAG seven-pass G-type receptor 2 (Fragment)